1,6-anhydro-N-acetylmuramate degradation in Acinetobacter dispersus

Class: Amino-sugar metabolism. Proteins placed by automatic annotation (unreviewed entries).

Member: anhydro-N-acetylmuramic acid kinase (EC 2.7.1.170). Genes: anmK (F904_01207, N9MU98)
  1,6-anhydro-N-acetyl-beta-muramate + ATP + H2O = N-acetyl-D-muramate 6-phosphate + ADP + H(+) [RHEA:24952]
